Organism: Brassica rapa

Inferred computationally, by protein orthology, from the curated rice pathway; names of forms and residue numbers follow that pathway's proteins.

Steps (the source gives no order; links and order are inferred where one step's product is used by another):

(1) (1->4)-beta-D-glucan + UDP-xyl -> GXGG xyloglucan + UDP
(1->4)-beta-D-glucan + UDP-Xyl -> GXGG xyloglucan + UDP
Takes place in: Golgi lumen
Where:
  UDP-Xyl = UDP-alpha-D-xylose(2-)
  GXGG xyloglucan = GXGG xylogulcan
Followed by: step 2

(2) UDP-xyl + GXGG xyloglucan -> XXXG xyloglucan + UDP
2 UDP-Xyl + GXGG xyloglucan -> XXXG xyloglucan + 2 H+ + 2 UDP
Takes place in: Golgi lumen
Catalysed by: Homologues of Xyloglucan Xylosyl transferase (LOC_Os12g05380), xyloglucan 6-xylosyltransferase activity (EC 2.4.2.39)
Where:
  XXXG xyloglucan = XXXG xylogulcan
  Homologues of Xyloglucan Xylosyl transferase (LOC_Os12g05380) = any of A06p016110.1_BraROA, A07p036120.1_BraROA, A02p027350.1_BraROA
Followed by: step 3

(3) XXXG xyloglucan + UDP-Gal -> XXLG xyloglucan + UDP
XXXG xyloglucan + UDP-Gal -> XXLG xyloglucan + UDP
Takes place in: Golgi lumen
Catalysed by: Homologues of Xyloglucan galactosyl transferase (LOC_Os03g05110), hexosyltransferase activity (EC 2.4.1)
Where:
  UDP-Gal = UDP-alpha-D-galactose(2-)
  XXLG xyloglucan = XXLG xylogulcan
  Homologues of Xyloglucan galactosyl transferase (LOC_Os03g05110) = any of A07p000480.1_BraROA, A09p014380.1_BraROA

(4) XLLG xyloglucan + GDP-fuc -> XLFG xyloglucan + GDP
XLLG xyloglucan + GDP-Fuc -> XLFG xyloglucan + GDP + H+
Takes place in: Golgi lumen
Catalysed by: alpha-1,2-fucosyltransferase, 3-galactosyl-N-acetylglucosaminide 4-alpha-L-fucosyltransferase activity (EC 2.4.1.65)
Where:
  XLLG xyloglucan = XLLG xylogulcan
  GDP-Fuc = GDP-beta-L-fucose(2-)
  XLFG xyloglucan = XLFG xylogulcan
  alpha-1,2-fucosyltransferase = any of Homologues of alpha-1,2-fucosyltransferase (LOC_Os02g52640), Homologues of Xyloglucan galactosyl transferase (LOC_Os03g05110)
  Homologues of alpha-1,2-fucosyltransferase (LOC_Os02g52640) = any of A06p011490.1_BraROA, A08p040650.1_BraROA, A06p051750.1_BraROA, A07p007260.1_BraROA, A07p036100.1_BraROA, A09p011860.1_BraROA, A06p011480.1_BraROA

Genes (12): A02p027350.1_BraROA, A06p011480.1_BraROA, A06p011490.1_BraROA, A06p016110.1_BraROA, A06p051750.1_BraROA, A07p000480.1_BraROA, A07p007260.1_BraROA, A07p036100.1_BraROA, A07p036120.1_BraROA, A08p040650.1_BraROA, A09p011860.1_BraROA, A09p014380.1_BraROA

These steps make up the pathway: Xyloglucan biosynthesis
Plant Reactome R-BRA-5655101; GO: xyloglucan biosynthetic process (GO:0009969)

Part of: Carbohydrate metabolism